Pathway: Biotin metabolism - Gimesia alba
KEGG pathway gaz00780
Organism: Gimesia alba (Prokaryotes > Bacteria > Planctomycetota > Gimesia)
The steps and any description are KEGG's general ones. This genome's genes are matched to them by orthology.
Only part of this genome's gene assignments is listed here.
Class: Metabolism > Metabolism of cofactors and vitamins

Biotin biosynthesis, pimeloyl-ACP/CoA => biotin (module M00123, complete in this genome):
(1) Pimeloyl-[acyl-carrier protein] => 8-Amino-7-oxononanoate. Pimeloyl-[acyl-carrier protein] + L-Alanine <=> 8-Amino-7-oxononanoate + Acyl-carrier protein + CO2 (R10124, EC 2.3.1.47). Catalysed by 8-amino-7-oxononanoate synthase: bioF (Pan241w_24620).
(2) New starting compound: Pimeloyl-CoA => 8-Amino-7-oxononanoate. Pimeloyl-CoA + L-Alanine <=> 8-Amino-7-oxononanoate + CoA + CO2 (R03210, EC 2.3.1.47). Catalysed by 8-amino-7-oxononanoate synthase: bioF.
(3) 8-Amino-7-oxononanoate => 7,8-Diaminononanoate. S-Adenosyl-L-methionine + 8-Amino-7-oxononanoate <=> S-Adenosyl-4-methylthio-2-oxobutanoate + 7,8-Diaminononanoate (R03231, EC 2.6.1.62). Catalysed by adenosylmethionine---8-amino-7-oxononanoate aminotransferase: bioK (Pan241w_35320).
(4) 7,8-Diaminononanoate => Dethiobiotin. ATP + 7,8-Diaminononanoate + CO2 <=> ADP + Orthophosphate + Dethiobiotin (R03182, EC 6.3.3.3). Catalysed by dethiobiotin synthetase: bioD1 (Pan241w_55420).
(5) Dethiobiotin => Biotin. Dethiobiotin + Sulfur donor + 2 S-Adenosyl-L-methionine + 2 e- + 2 H+ <=> Biotin + 2 L-Methionine + 2 5'-Deoxyadenosine (R01078, EC 2.8.1.6). Catalysed by biotin synthase: bioB (Pan241w_24800).

Pimeloyl-ACP biosynthesis, BioC-BioH pathway, malonyl-ACP => pimeloyl-ACP (module M00572, partly present):
(1) Malonyl-[acyl-carrier protein] => Malonyl-[acp] methyl ester. Reaction R09543.
(2) Malonyl-[acp] methyl ester => 3-Ketoglutaryl-[acp] methyl ester. Malonyl-[acp] methyl ester + Malonyl-[acyl-carrier protein] <=> 3-Ketoglutaryl-[acp] methyl ester + CO2 + Acyl-carrier protein (R10115, EC 2.3.1.179). Catalysed by 3-oxoacyl-[acyl-carrier-protein] synthase II: fabF_1 (Pan241w_13390), fabF_2 (Pan241w_13400), fabF_3 (Pan241w_25470), fabF_4 (Pan241w_31240), fabF_5 (Pan241w_38660), fabF_6 (Pan241w_54600).
(3) 3-Ketoglutaryl-[acp] methyl ester => 3-Hydroxyglutaryl-[acp] methyl ester. 3-Ketoglutaryl-[acp] methyl ester + NADPH + H+ <=> 3-Hydroxyglutaryl-[acp] methyl ester + NADP+ (R10116, EC 1.1.1.100). Catalysed by 3-oxoacyl-[acyl-carrier protein] reductase: fabG_2 (Pan241w_14480), fabG_4 (Pan241w_20010), fabG_8 (Pan241w_54630).
(4) 3-Hydroxyglutaryl-[acp] methyl ester => Enoylglutaryl-[acp] methyl ester. 3-Hydroxyglutaryl-[acp] methyl ester <=> Enoylglutaryl-[acp] methyl ester + H2O (R10117, EC 4.2.1.59). Catalysed by 3-hydroxyacyl-[acyl-carrier-protein] dehydratase: fabZ_1 (Pan241w_03270), fabZ_2 (Pan241w_38620), fabZ_3 (Pan241w_54610), fabZ_4 (Pan241w_54640).
(5) Enoylglutaryl-[acp] methyl ester => Glutaryl-[acp] methyl ester. Enoylglutaryl-[acp] methyl ester + NADPH + H+ <=> Glutaryl-[acp] methyl ester + NADP+ (R10118, EC 1.3.1.10). Catalysed by enoyl-[acyl-carrier protein] reductase I: fabI_1 (Pan241w_25580), fabI_2 (Pan241w_47010).
(6) Glutaryl-[acp] methyl ester => 3-Ketopimeloyl-[acp] methyl ester. Glutaryl-[acp] methyl ester + Malonyl-[acyl-carrier protein] <=> 3-Ketopimeloyl-[acp] methyl ester + CO2 + Acyl-carrier protein (R10119, EC 2.3.1.179). Catalysed by 3-oxoacyl-[acyl-carrier-protein] synthase II: fabF_1, fabF_2, fabF_3, fabF_4, fabF_5, fabF_6.
(7) 3-Ketopimeloyl-[acp] methyl ester => 3-Hydroxypimeloyl-[acp] methyl ester. 3-Ketopimeloyl-[acp] methyl ester + NADPH + H+ <=> 3-Hydroxypimeloyl-[acp] methyl ester + NADP+ (R10120, EC 1.1.1.100). Catalysed by 3-oxoacyl-[acyl-carrier protein] reductase: fabG_2, fabG_4, fabG_8.
(8) 3-Hydroxypimeloyl-[acp] methyl ester => Enoylpimeloyl-[acp] methyl ester. 3-Hydroxypimeloyl-[acp] methyl ester <=> Enoylpimeloyl-[acp] methyl ester + H2O (R10121, EC 4.2.1.59). Catalysed by 3-hydroxyacyl-[acyl-carrier-protein] dehydratase: fabZ_1, fabZ_2, fabZ_3, fabZ_4.
(9) Enoylpimeloyl-[acp] methyl ester => Pimeloyl-[acyl-carrier protein] methyl ester. Enoylpimeloyl-[acp] methyl ester + NADPH + H+ <=> Pimeloyl-[acyl-carrier protein] methyl ester + NADP+ (R10122, EC 1.3.1.10). Catalysed by enoyl-[acyl-carrier protein] reductase I: fabI_1, fabI_2.
(10) Pimeloyl-[acyl-carrier protein] methyl ester => Pimeloyl-[acyl-carrier protein]. Reaction R09725.

Further reactions:
  8-Amino-7-(carboxyamino)nonanoate => Dethiobiotin. 8-Amino-7-(carboxyamino)nonanoate + ATP <=> Dethiobiotin + ADP + Orthophosphate (R12934, EC 6.3.3.3). Catalysed by dethiobiotin synthetase: bioD1.
  Biotin => Biotinyl-5'-AMP. ATP + Biotin <=> Diphosphate + Biotinyl-5'-AMP (R01074, EC 6.3.4.15). Catalysed by BirA family transcriptional regulator, biotin operon repressor / biotin---[acetyl-CoA-carboxylase] ligase: birA (Pan241w_49090).
  Biotinyl-5'-AMP => Holo-[carboxylase]. Biotinyl-5'-AMP + Apo-[carboxylase] <=> AMP + Holo-[carboxylase] (R05145, EC 6.3.4.15). Catalysed by BirA family transcriptional regulator, biotin operon repressor / biotin---[acetyl-CoA-carboxylase] ligase: birA.

Modules complete in this genome:
  Biotin biosynthesis, pimeloyl-ACP/CoA => biotin (M00123)
